# Exopolysaccharide biosynthesis - Legionella waltersii
KEGG pathway lwa00543
Organism: Legionella waltersii (Prokaryotes > Bacteria > other Gammaproteobacteria > Legionella)
Genes are placed on KEGG's reference pathway by orthology. The organism may not use every step.
Class: Metabolism > Glycan biosynthesis and metabolism

Genes
dltB (SAMEA4504053_1097): alginate O-acetylation protein [K19294]
